# Pentose phosphate pathway - Candidatus Fluviicola riflensis
KEGG pathway flu00030
Organism: Candidatus Fluviicola riflensis (Prokaryotes > Bacteria > Bacteroidota > Fluviicola)
Derived from the reference map by orthology, which does not show that the pathway is active here.
Class: Metabolism > Carbohydrate metabolism

[Pentose phosphate pathway, non-oxidative phase, fructose-6P => ribose-5P (module M00007, complete in this genome)]
1) D-Fructose 6-phosphate + D-Glyceraldehyde 3-phosphate <=> D-Erythrose 4-phosphate + D-Xylulose 5-phosphate (R01067, EC 2.2.1.1). Catalysed by transketolase: CHH17_09505, CHH17_09515.
2) D-Erythrose 4-phosphate + D-Fructose 6-phosphate <=> Sedoheptulose 7-phosphate + D-Glyceraldehyde 3-phosphate. Sedoheptulose 7-phosphate + D-Glyceraldehyde 3-phosphate <=> D-Erythrose 4-phosphate + D-Fructose 6-phosphate (R08575, EC 2.2.1.2). Catalysed by transaldolase: fsa (CHH17_09000).
3) Sedoheptulose 7-phosphate + D-Glyceraldehyde 3-phosphate <=> D-Ribose 5-phosphate + D-Xylulose 5-phosphate (R01641, EC 2.2.1.1). Catalysed by transketolase: CHH17_09505, CHH17_09515.
4) D-Xylulose 5-phosphate <=> D-Ribulose 5-phosphate. D-Ribulose 5-phosphate <=> D-Xylulose 5-phosphate (R01529, EC 5.1.3.1). Catalysed by ribulose-phosphate 3-epimerase: CHH17_07620, CHH17_08485.
5) D-Ribulose 5-phosphate <=> D-Ribose 5-phosphate. D-Ribose 5-phosphate <=> D-Ribulose 5-phosphate (R01056, EC 5.3.1.6). Catalysed by ribose 5-phosphate isomerase B: rpiB (CHH17_18660).

[Pentose phosphate pathway (Pentose phosphate cycle) (module M00004, partly present)]
1) beta-D-Glucose 6-phosphate => D-Glucono-1,5-lactone 6-phosphate. Reaction R02736 or R10907. No gene is listed for this step.
2) D-Glucono-1,5-lactone 6-phosphate => 6-Phospho-D-gluconate. Reaction R02035. No gene is listed for this step.
3) 6-Phospho-D-gluconate => D-Ribulose 5-phosphate. Reaction R01528 or R10221. No gene is listed for this step.
4) D-Ribulose 5-phosphate <=> D-Xylulose 5-phosphate. Reaction R01529 (CHH17_07620, CHH17_08485), as in step 4 of module M00007.
5) From the product of step 3: D-Ribulose 5-phosphate <=> D-Ribose 5-phosphate. Reaction R01056 (rpiB), as in step 5 of module M00007.
6) D-Ribose 5-phosphate + D-Xylulose 5-phosphate <=> Sedoheptulose 7-phosphate + D-Glyceraldehyde 3-phosphate. Reaction R01641 (CHH17_09505, CHH17_09515), as in step 3 of module M00007.
7) Sedoheptulose 7-phosphate + D-Glyceraldehyde 3-phosphate <=> D-Erythrose 4-phosphate + D-Fructose 6-phosphate. Reaction R08575 (fsa), as in step 2 of module M00007.
8) D-Erythrose 4-phosphate + D-Xylulose 5-phosphate <=> D-Fructose 6-phosphate + D-Glyceraldehyde 3-phosphate. Reaction R01067 (CHH17_09505, CHH17_09515), as in step 1 of module M00007.
9) D-Fructose 6-phosphate <=> alpha-D-Glucose 6-phosphate. alpha-D-Glucose 6-phosphate <=> D-Fructose 6-phosphate (R13199, EC 5.3.1.9). Catalysed by glucose/mannose-6-phosphate isomerase: CHH17_18765.
10) alpha-D-Glucose 6-phosphate <=> beta-D-Glucose 6-phosphate (R02739, EC 5.3.1.9). Catalysed by glucose/mannose-6-phosphate isomerase: CHH17_18765.

[Formaldehyde assimilation, ribulose monophosphate pathway (module M00345, partly present)]
1) D-Ribulose 5-phosphate + Formaldehyde <=> D-arabino-Hex-3-ulose 6-phosphate. Reaction R05338. No gene is listed for this step.
2) D-arabino-Hex-3-ulose 6-phosphate <=> D-Fructose 6-phosphate. Reaction R05339. No gene is listed for this step.
3) D-Fructose 6-phosphate => D-Fructose 1,6-bisphosphate. ATP + D-Fructose 6-phosphate <=> ADP + D-Fructose 1,6-bisphosphate (R00756, EC 2.7.1.11). Catalysed by 6-phosphofructokinase 1: pfkA (CHH17_03305).
4) D-Fructose 1,6-bisphosphate <=> D-Glyceraldehyde 3-phosphate. D-Fructose 1,6-bisphosphate <=> Glycerone phosphate + D-Glyceraldehyde 3-phosphate (R01068, EC 4.1.2.13). Catalysed by fructose-bisphosphate aldolase, class II: CHH17_05740.

[Further reactions]
D-Ribose 5-phosphate <=> 5-Phospho-alpha-D-ribose 1-diphosphate. ATP + D-Ribose 5-phosphate <=> AMP + 5-Phospho-alpha-D-ribose 1-diphosphate (R01049, EC 2.7.6.1). Catalysed by ribose-phosphate pyrophosphokinase: CHH17_16420.
D-Fructose 1,6-bisphosphate => D-Fructose 6-phosphate. D-Fructose 1,6-bisphosphate + H2O <=> D-Fructose 6-phosphate + Orthophosphate (R00762, EC 3.1.3.11). Catalysed by fructose-1,6-bisphosphatase I: CHH17_19035.
alpha-D-Glucose 6-phosphate <=> beta-D-Fructose 6-phosphate (R02740, EC 5.3.1.9). Catalysed by glucose/mannose-6-phosphate isomerase: CHH17_18765.
2-Deoxy-D-ribose 5-phosphate <=> D-Glyceraldehyde 3-phosphate. 2-Deoxy-D-ribose 5-phosphate <=> D-Glyceraldehyde 3-phosphate + Acetaldehyde (R01066, EC 4.1.2.4). Catalysed by deoxyribose-phosphate aldolase: deoC (CHH17_00725).

[Modules complete in this genome]
PRPP biosynthesis, ribose-5P => PRPP (M00005)
Pentose phosphate pathway, non-oxidative phase, fructose-6P => ribose-5P (M00007)
